MapMan bin: Secondary metabolism > phenolics > flavonoid biosynthesis > dihydroflavonols > flavanone 3-hydroxylase
Species: Tarenaya hassleriana
Database: MapMan bin assignment (PLAZA 5.0)
Identifier: 9.2.2.5.3
Parent bin: Secondary metabolism > phenolics > flavonoid biosynthesis > dihydroflavonols

Genes assigned to this bin (1):
- THA.LOC104821327
